# Secondary metabolism > betaines

Organism: Tarenaya hassleriana
Source: MapMan bin assignment (PLAZA 5.0)

Secondary metabolism > betaines > glycinebetaine biosynthesis (4):
- THA.LOC104817887
- THA.LOC104818220
- THA.LOC104821472
- THA.LOC104814643

Identifier: 9.3
Parent bin: Secondary metabolism
Child terms with annotated genes: Secondary metabolism > betaines > glycinebetaine biosynthesis (4)
